Target: Wnt5a
Organism: Rattus norvegicus (translated from human by orthology)
Identifier: A0A8I5YBK7

Regulation collected from pathway and interaction resources:
1. A6J6R2 acts on Wnt5a [Cui2007, HPRD, NetPath, PhosphoPoint, SPIKE, Wang; PMID 12839624, 21069266]
2. Frzb inhibits Wnt5a [CellPhoneDB, NetPath, SignaLink3; PMID 9326585, 21494614]
3. A6IW39 inhibits Wnt5a [CellPhoneDB, NetPath, Wang; PMID 19300477]
4. Gpc4 activates Wnt5a [SIGNOR; PMID 22302992]
5. Gpc6 inhibits Wnt5a [SIGNOR; PMID 31756413]
6. Sfrp2 inhibits Wnt5a [CellPhoneDB, NetPath, Wang; PMID 17462603]
7. Sp1 (Transcription factor Sp1) activates Wnt5a [SPIKE; PMID 19424602]
8. Wif1 inhibits Wnt5a [CellPhoneDB, NetPath, Wang; PMID 19755491]
9. Signalling regulators without a cited paper, each activates Wnt5a: A6HQV2, A6K9B6, Gli2, Porcn [Wang]
10. Signalling regulators without a cited paper, each inhibits Wnt5a: A6JHB1, Cer1, Sfrp4 [CellPhoneDB, Wang]; Max, Myc [Wang]
11. Cux1 induces transcription of Wnt5a [ExTRI, GEREDB, TRRUST, DoRothEA confidence D; PMID 17227781, 23359789]
12. A0A0G2JSI8 regulates transcription of Wnt5a [HTRIdb; PMID 20610535]
13. A6JHG7 induces transcription of Wnt5a [ExTRI, NTNU.Curated; PMID 19048125]
14. Dlx5 induces transcription of Wnt5a [Pavlidis2021; PMID 21325536]
15. Esr1 induces transcription of Wnt5a [HTRI, HTRIdb, DoRothEA confidence D; PMID 20034404]
16. Hoxb7 (Homeobox protein Hox-B7) induces transcription of Wnt5a [TRRUST, DoRothEA confidence D; PMID 21183939]
17. Nfia represses transcription of Wnt5a [SIGNOR; PMID 31838646]
18. Nfix represses transcription of Wnt5a [SIGNOR; PMID 31838646]
19. Pitx2 (Pituitary homeobox 2) induces transcription of Wnt5a [ExTRI, TRRUST, DoRothEA confidence D; PMID 23250740]